Glycerophospholipid metabolism in Syntrophobotulus glycolicus DSM 8271

Class: Membrane lipid metabolism. Proteins placed by automatic annotation (unreviewed entries).

Member: glycerol-3-phosphate dehydrogenase [NAD(P)(+)] (EC 1.1.1.94); glycerol-3-phosphate dehydrogenase (NAD(+)) (EC 1.1.1.8). Genes: gpsA (Sgly_1697, F0SYV7)
  sn-glycerol 3-phosphate + NAD(+) = dihydroxyacetone phosphate + NADH + H(+) [RHEA:11092]
  sn-glycerol 3-phosphate + NADP(+) = dihydroxyacetone phosphate + NADPH + H(+) [RHEA:11096]
